Ppp2r5b
Organism: Mus musculus (translated from human by orthology)
Modification: phosphorylation
Protein name: Serine/threonine-protein phosphatase 2A 56 kDa regulatory subunit beta isoform

Substrates and sites (the sources may list a subunit or partner of the modifying enzyme):
Akt1: Thr308 [SIGNOR; PMID 16495456]
Bcl2: Ser70 [SIGNOR; PMID 18845789]
Casp3: Ser150 [SIGNOR; PMID 15569672]
Kif20a: Ser876 [SIGNOR; PMID 27939310]